Organism: Koleobacter methoxysyntrophicus NRmbB1, genome GCF_017301615.1 (Clostridia); 23 of 46 orthologous groups of one pathway present.

- Cas3, CRISPR-Cas type I system-associated endonuclease/helicase Cas3 (COG1203): H0A61_RS01525 (WP_206708227.1, 745 aa), H0A61_RS03120 (WP_206708523.1, 836 aa)
- Csm5, CRISPR-Cas system type III CSM-effector complex subunit Csm5, RAMP superfamily Cas7 group (COG1332): H0A61_RS04630 (WP_206708798.1, 398 aa)
- Cmr4, CRISPR-Cas system type III CMR-effector complex subunit Cmr4, RAMP superfamily Cas7 group (COG1336): H0A61_RS01000 (WP_206708130.1, 319 aa), H0A61_RS01475 (WP_206708218.1, 366 aa)
- Csm3, CRISPR-Cas system type III CSM-effector complex subunit Csm3, RAMP superfamily Cas7 group (COG1337): H0A61_RS04640 (WP_206708800.1, 247 aa)
- Cas2, CRISPR/Cas system-associated endoribonuclease Cas2 (COG1343): H0A61_RS03160 (WP_206708531.1, 83 aa), H0A61_RS04610 (WP_206708794.1, 114 aa)
- Cas10, CRISPR/Cas system-associated protein Cas10, large subunit of type III CRISPR-Cas systems, contains HD superfamily nuclease domain (COG1353): H0A61_RS01015 (WP_206708133.1, 613 aa), H0A61_RS04650 (WP_241754979.1, 840 aa)
- Cmr1, CRISPR-Cas system type III CMR-effector complex subunit Cmr1, RAMP superfamily Cas7 group (COG1367): H0A61_RS01025 (WP_206708135.1, 445 aa)
- Csm2, CRISPR-Cas system type III CSM-effector complex small subunit Csm2 (COG1421): H0A61_RS04645 (WP_206708801.1, 132 aa)
- Cas4, CRISPR/Cas system-associated exonuclease Cas4, RecB family (COG1468): H0A61_RS03250 (WP_206708549.1, 166 aa)
- Cas1, CRISPR-Cas system-associated integrase Cas1 (COG1518): H0A61_RS03245 (WP_206708548.1, 330 aa), H0A61_RS04615 (WP_206708795.1, 335 aa)
- Csm4, CRISPR-Cas system type III CSM-effector complex subunit Csm4, RAMP superfamily Cas5 group (COG1567): H0A61_RS04635 (WP_206708799.1, 343 aa)
- Cas6, CRISPR/Cas system endoribonuclease Cas6, RAMP superfamily (COG1583): H0A61_RS01545 (WP_206708231.1, 260 aa), H0A61_RS03255 (WP_206708550.1, 246 aa)
- Cmr6, CRISPR/Cas system CMR subunit Cmr6, Cas7 group, RAMP superfamily (COG1604): H0A61_RS00990 (WP_206708128.1, 356 aa)
- Cas5, CRISPR/Cas system-associated protein Cas5, RAMP superfamily (COG1688): H0A61_RS01530 (WP_206708228.1, 235 aa), H0A61_RS03115 (WP_241754973.1, 246 aa)
- Cmr3, CRISPR-Cas system type III CMR-effector complex subunit Cmr3, RAMP superfamily Cas5 group (COG1769): H0A61_RS01010 (WP_206708132.1, 361 aa)
- Cas7, CRISPR-Cas system type I effector complex subunit Cas7,  RAMP superfamily (COG1857): H0A61_RS01535 (WP_206708229.1, 296 aa)
- Cmr5, CRISPR-Cas system type III CMR-effector complex small subunit Cmr5 (COG3337): H0A61_RS00995 (WP_206708129.1, 142 aa)
- Csa3, CRISPR-associated protein Csa3, CARF domain (COG3415): H0A61_RS10740 (WP_206707106.1, 436 aa), H0A61_RS13440 (WP_277817265.1, 442 aa)
- Cas7, CRISPR-Cas system type I effector complex subunit Cas7,  RAMP superfamily (COG3649): H0A61_RS03110 (WP_206708521.1, 332 aa)
- Csm6, CRISPR-Cas system-associated protein Csm6, contains CARF domain (COG4006): H0A61_RS01005 (WP_206708131.1, 444 aa)
- Cas6a, CRISPR/Cas system endoribonuclease Cas6, RAMP superfamily (COG5551): H0A61_RS04625 (WP_206708797.1, 248 aa), H0A61_RS14565 (WP_206707809.1, 236 aa)
- Cas8b1, CRISPR-Cas system type I-B effector complex large subunit Cas8b1 (COG5938): H0A61_RS03105 (WP_206708520.1, 679 aa)
- Csx10gr5, CRISPR-Cas system type II-D effector complex subunit Csx10, RAMP superfamily Cas5 group (COG5950): H0A61_RS01465 (WP_206708216.1, 279 aa)
Not found in this genome: Csx1 (COG1517), Cas3 (COG2254), Cas9 (COG3513), Cas4 (COG4343), Cas10d (COG5930), Cas12a (COG5931), Cas3f (COG5932), Cas5f (COG5933), Cas6e (COG5934), Cas6f (COG5935), Cas7f (COG5936), Cas8a4 (COG5937), Cas8b2 (COG5939), Cas8b3 (COG5940), Cas8c (COG5941), Cas8e (COG5942), Cas8f (COG5943), Cas8g1 (COG5944), Csb1gr7 (COG5945), Csb5gr5 (COG5946), Csc1gr5 (COG5947), Csc2gr7 (COG5948), Cse2gr11 (COG5949)

Pathway or system: CRISPR-Cas system.
